A KEGG organism pathway
Organism: Achromobacter denitrificans (Prokaryotes > Bacteria > Betaproteobacteria > Achromobacter)
The steps and any description are KEGG's general ones. This genome's genes are matched to them by orthology.

Reaction sequence 1
Step 1: L-Serine <=> O-Acetyl-L-serine. L-Serine + Acetyl-CoA <=> O-Acetyl-L-serine + CoA (R00586, EC 2.3.1.30). Catalysed by serine O-acetyltransferase: APT56_19890.
Step 2: O-Acetyl-L-serine + Hydrogen sulfide => L-Cysteine. O-Acetyl-L-serine + Hydrogen sulfide <=> L-Cysteine + Acetate (R00897, EC 2.5.1.47). Catalysed by cysteine synthase: APT56_00260.

Reaction sequence 2 (genes listed for only part of it)
Step 1: L-Aspartate => 4-Phospho-L-aspartate. ATP + L-Aspartate <=> ADP + 4-Phospho-L-aspartate (R00480, EC 2.7.2.4). Catalysed by aspartate kinase: APT56_20235.
Step 2: 4-Phospho-L-aspartate => L-Aspartate 4-semialdehyde. L-Aspartate 4-semialdehyde + Orthophosphate + NADP+ <=> 4-Phospho-L-aspartate + NADPH + H+ (R02291, EC 1.2.1.11). Catalysed by aspartate-semialdehyde dehydrogenase: APT56_09795.
Step 3: L-Aspartate 4-semialdehyde <=> L-Homoserine. L-Homoserine + NAD+ <=> L-Aspartate 4-semialdehyde + NADH + H+ (R01773, EC 1.1.1.3). Catalysed by homoserine dehydrogenase: APT56_08385. Alternatively: L-Homoserine + NADP+ <=> L-Aspartate 4-semialdehyde + NADPH + H+ (R01775, EC 1.1.1.3). Catalysed by homoserine dehydrogenase: APT56_08385.
Step 4: L-Homoserine <=> O-Succinyl-L-homoserine. Succinyl-CoA + L-Homoserine <=> CoA + O-Succinyl-L-homoserine (R01777, EC 2.3.1.46). Catalysed by homoserine O-acetyltransferase/O-succinyltransferase: metX (APT56_02515).
Step 5: O-Succinyl-L-homoserine => L-Cystathionine. Reaction R03260. No gene is listed for this step.
Step 6: From the product of step 3: L-Homoserine => O-Phospho-L-homoserine. Reaction R01771. No gene is listed for this step.
Step 7: O-Phospho-L-homoserine => L-Cystathionine. Reaction R13363. No gene is listed for this step.
Step 8: L-Cystathionine => L-Homocysteine. L-Cystathionine + H2O <=> L-Homocysteine + Ammonia + Pyruvate (R01286, EC 4.4.1.13). Catalysed by cysteine-S-conjugate beta-lyase: APT56_00120, APT56_00880, APT56_13185.
Step 9: L-Homocysteine => L-Methionine. 5-Methyltetrahydrofolate + L-Homocysteine <=> Tetrahydrofolate + L-Methionine (R00946, EC 2.1.1.13). Catalysed by 5-methyltetrahydrofolate--homocysteine methyltransferase: APT56_02695. Alternatively: 5-Methyltetrahydropteroyltri-L-glutamate + L-Homocysteine <=> Tetrahydropteroyltri-L-glutamate + L-Methionine (R04405, EC 2.1.1.14). Catalysed by 5-methyltetrahydropteroyltriglutamate--homocysteine methyltransferase: APT56_01505, APT56_08250.

Reaction sequence 3 (genes listed for only part of it)
Step 1: L-Methionine => S-Adenosyl-L-methionine. Orthophosphate + Diphosphate + S-Adenosyl-L-methionine <=> ATP + L-Methionine + H2O (R00177, EC 2.5.1.6). Catalysed by S-adenosylmethionine synthetase: APT56_27165.
Step 2: S-Adenosyl-L-methionine => S-Adenosyl-L-homocysteine. Reaction R04858. No gene is listed for this step.
Step 3: S-Adenosyl-L-homocysteine => L-Homocysteine. S-Adenosyl-L-homocysteine + H2O <=> Adenosine + L-Homocysteine (R00192, EC 3.13.2.1). Catalysed by adenosylhomocysteinase: APT56_27080.
Step 4: L-Serine + L-Homocysteine => L-Cystathionine. Reaction R01290. No gene is listed for this step.

Further reactions
  S-Adenosyl-L-methionine => S-Adenosylmethioninamine. S-Adenosyl-L-methionine + H+ <=> S-Adenosylmethioninamine + CO2 (R00178, EC 4.1.1.50). Catalysed by S-adenosylmethionine decarboxylase: APT56_21245.
  S-Adenosylmethioninamine => 5'-Methylthioadenosine. S-Adenosylmethioninamine + Putrescine <=> 5'-Methylthioadenosine + Spermidine (R01920, EC 2.5.1.16). Catalysed by spermidine synthase: APT56_01530, APT56_21265.
  5'-Methylthioadenosine => S-Methyl-5-thio-D-ribose 1-phosphate. 5'-Methylthioadenosine + Orthophosphate <=> Adenine + S-Methyl-5-thio-D-ribose 1-phosphate (R01402, EC 2.4.2.28). Catalysed by purine-nucleoside/S-methyl-5'-thioadenosine phosphorylase / adenosine deaminase: APT56_07325.
  1,2-Dihydroxy-5-(methylthio)pent-1-en-3-one => 4-Methylthio-2-oxobutanoic acid. 1,2-Dihydroxy-5-(methylthio)pent-1-en-3-one + Oxygen <=> 4-Methylthio-2-oxobutanoic acid + Formate (R07364, EC 1.13.11.54). Catalysed by 1,2-dihydroxy-3-keto-5-methylthiopentene dioxygenase: APT56_26120.
  4-Methylthio-2-oxobutanoic acid => L-Methionine. 4-Methylthio-2-oxobutanoic acid + L-Glutamate <=> L-Methionine + 2-Oxoglutarate (R07396, EC 2.6.1.57). Catalysed by aromatic-amino-acid transaminase: APT56_17710.
  L-Methionine => Methanethiol. L-Methionine + H2O <=> Methanethiol + Ammonia + 2-Oxobutanoate (R00654, EC 4.4.1.11). Catalysed by methionine-gamma-lyase: APT56_16425, APT56_18865.
  Methanethiol => L-Methionine. O-Acetyl-L-homoserine + Methanethiol <=> L-Methionine + Acetate (R00651, EC 2.5.1.49). Catalysed by O-acetylhomoserine (thiol)-lyase: APT56_08760, APT56_12980.
  1,2-Dihydroxy-5-(methylthio)pent-1-en-3-one => 3-(Methylthio)propanoate. 1,2-Dihydroxy-5-(methylthio)pent-1-en-3-one + Oxygen <=> 3-(Methylthio)propanoate + Formate + CO (R07363, EC 1.13.11.53). Catalysed by 1,2-dihydroxy-3-keto-5-methylthiopentene dioxygenase: APT56_26120.
  L-Homoserine => O-Acetyl-L-homoserine. Acetyl-CoA + L-Homoserine <=> CoA + O-Acetyl-L-homoserine (R01776, EC 2.3.1.31). Catalysed by homoserine O-acetyltransferase/O-succinyltransferase: metX.
  O-Acetyl-L-homoserine => L-Homocysteine. O-Acetyl-L-homoserine + Hydrogen sulfide <=> L-Homocysteine + Acetate (R01287, EC 2.5.1.49). Catalysed by O-acetylhomoserine (thiol)-lyase: APT56_08760, APT56_12980.
  O-Acetyl-L-homoserine => L-Homocysteine. O-Acetyl-L-homoserine + Thiosulfate + Thioredoxin + H+ <=> L-Homocysteine + Sulfite + Thioredoxin disulfide + Acetate (R02026). Catalysed by O-acetylhomoserine (thiol)-lyase: APT56_08760, APT56_12980.
  2-Oxobutanoate <=> (S)-2-Aminobutanoate. (S)-2-Aminobutanoate + 2-Oxoglutarate <=> 2-Oxobutanoate + L-Glutamate (R10991, EC 2.6.1.42). Catalysed by branched-chain amino acid aminotransferase: APT56_05380, APT56_06610.
  (S)-2-Aminobutanoate => gamma-L-Glutamyl-L-2-aminobutyrate. ATP + L-Glutamate + (S)-2-Aminobutanoate <=> ADP + Orthophosphate + gamma-L-Glutamyl-L-2-aminobutyrate (R10993, EC 6.3.2.2). Catalysed by glutamate---cysteine ligase: APT56_02450.
  L-Cysteine <=> Pyruvate. L-Cysteine + H2O <=> Hydrogen sulfide + Pyruvate + Ammonia (R00782, EC 4.4.1.13). Catalysed by cysteine-S-conjugate beta-lyase: APT56_00120, APT56_00880, APT56_13185.
  3-Sulfino-L-alanine <=> L-Alanine + Sulfur dioxide (R00863, EC 4.1.1.12). Catalysed by aspartate 4-decarboxylase: APT56_07650.
  3-Sulfino-L-alanine => 3-Sulfinylpyruvate. 3-Sulfino-L-alanine + 2-Oxoglutarate <=> 3-Sulfinylpyruvate + L-Glutamate (R02619, EC 2.6.1.1). Catalysed by aspartate aminotransferase: APT56_03205, APT56_13160, APT56_13490, APT56_15700.
  Mercaptopyruvate => 3-Mercaptolactate. 3-Mercaptolactate + NAD+ <=> Mercaptopyruvate + NADH + H+ (R03104, EC 1.1.1.27). Catalysed by L-lactate dehydrogenase: APT56_26755.
  Mercaptopyruvate => Pyruvate. Mercaptopyruvate + Thioredoxin <=> Hydrogen sulfide + Pyruvate + Thioredoxin disulfide (R03105, EC 2.8.1.2). Catalysed by thiosulfate/3-mercaptopyruvate sulfurtransferase: APT56_07995, APT56_13205.
  L-Cysteine <=> Mercaptopyruvate. L-Cysteine + 2-Oxoglutarate <=> Mercaptopyruvate + Glutamate (R00896, EC 2.6.1.1). Catalysed by aspartate aminotransferase: APT56_03205, APT56_13160, APT56_13490, APT56_15700.
  L-Cysteate <=> 3-Sulfopyruvate. L-Cysteate + 2-Oxoglutarate <=> 3-Sulfopyruvate + L-Glutamate (R02433, EC 2.6.1.1). Catalysed by aspartate aminotransferase: APT56_03205, APT56_13160, APT56_13490, APT56_15700.
  L-Cysteate => HSO3- + Pyruvate. L-Cysteate + H2O <=> Pyruvate + HSO3- + Ammonia (R07634, EC 4.4.1.25). Catalysed by L-cysteate sulfo-lyase: APT56_16345.
  L-Cystine => Thiocysteine. L-Cystine + H2O <=> Pyruvate + Ammonia + Thiocysteine (R02408, EC 4.4.1.13). Catalysed by cysteine-S-conjugate beta-lyase: APT56_00120, APT56_00880, APT56_13185.
  L-Serine => Dehydroalanine. L-Serine <=> Dehydroalanine + H2O (R00590, EC 4.3.1.17). Catalysed by L-serine dehydratase: APT56_07980.
  O-Phospho-L-serine <=> 3-Phosphonooxypyruvate. O-Phospho-L-serine + 2-Oxoglutarate <=> 3-Phosphonooxypyruvate + L-Glutamate (R04173, EC 2.6.1.52). Catalysed by phosphoserine aminotransferase: APT56_07540.
  3-Phosphonooxypyruvate <=> 3-Phospho-D-glycerate. 3-Phospho-D-glycerate + NAD+ <=> 3-Phosphonooxypyruvate + NADH + H+ (R01513, EC 1.1.1.95). Catalysed by D-3-phosphoglycerate dehydrogenase / 2-oxoglutarate reductase: APT56_02590, APT56_10910, APT56_18630.
  O-Phospho-L-serine => L-Cysteine. O-Phospho-L-serine + Hydrogen sulfide <=> L-Cysteine + Orthophosphate (R07274, EC 2.5.1.47). Catalysed by cysteine synthase: APT56_00260.
  1-Aminocyclopropane-1-carboxylate => 2-Oxobutanoate. 1-Aminocyclopropane-1-carboxylate + H2O <=> 2-Oxobutanoate + Ammonia (R00997, EC 3.5.99.7). Catalysed by 1-aminocyclopropane-1-carboxylate deaminase: APT56_07230.
  O-Acetyl-L-serine => S-Sulfo-L-cysteine. O-Acetyl-L-serine + Thiosulfate <=> S-Sulfo-L-cysteine + Acetate (R03132, EC 2.5.1.144). Catalysed by S-sulfo-L-cysteine synthase (O-acetyl-L-serine-dependent): APT56_07605.
  L-Methionine S-oxide => L-Methionine. L-Methionine + Thioredoxin disulfide + H2O <=> L-Methionine S-oxide + Thioredoxin (R02025, EC 1.8.4.14). Catalysed by L-methionine (R)-S-oxide reductase: APT56_27480.
  (S)-3-Sulfolactate <=> 3-Sulfopyruvate. (S)-3-Sulfolactate + NAD+ <=> 3-Sulfopyruvate + NADH + H+ (R05693, EC 1.1.1.310). Catalysed by (S)-sulfolactate dehydrogenase: APT56_02490.
  (2R)-3-Sulfolactate <=> 3-Sulfopyruvate. (2R)-3-Sulfolactate + NAD+ <=> 3-Sulfopyruvate + NADH + H+ (R07136, EC 1.1.1.37). Catalysed by malate dehydrogenase: APT56_07150.
  (2R)-3-Sulfolactate <=> 3-Sulfopyruvate. (2R)-3-Sulfolactate + NADP+ <=> 3-Sulfopyruvate + NADPH + H+ (R07137, EC 1.1.1.338). Catalysed by (2R)-3-sulfolactate dehydrogenase (NADP+): APT56_02485.
  (2R)-3-Sulfolactate => HSO3- + Pyruvate. (2R)-3-Sulfolactate <=> Pyruvate + HSO3- (R07633, EC 4.4.1.24). Catalysed by (2R)-sulfolactate sulfo-lyase subunit alpha: APT56_02505; (2R)-sulfolactate sulfo-lyase subunit beta: APT56_02500.
  D-Cysteate + H2O <=> Pyruvate + HSO3- + Ammonia (R13759). Catalysed by L-cysteate sulfo-lyase: APT56_16345.

Compounds on the reference map, across all species
S-Adenosyl-L-methionine; S-Adenosyl-L-homocysteine; Pyruvate; L-Alanine; L-Aspartate; Glutathione; Sulfate; L-Serine; L-Methionine; Sulfite; L-Cysteine; 2-Oxobutanoate; L-Homocysteine; 5'-Methylthioadenosine; 3-Phospho-D-glycerate; L-Homoserine; Hydrogen sulfide; Methanethiol; L-Aspartate 4-semialdehyde; L-Cystine; L-Cysteate; 3-Sulfino-L-alanine; D-Cysteine; Mercaptopyruvate; O-Acetyl-L-serine; O-Phospho-L-serine; O-Acetyl-L-homoserine; O-Phospho-L-homoserine; O-Succinyl-L-homoserine; S-Adenosylmethioninamine; 4-Methylthio-2-oxobutanoic acid; 1-Aminocyclopropane-1-carboxylate; L-Homocystine; Thiocysteine; Dehydroalanine; L-Cystathionine; (S)-2-Aminobutanoate; L-Methionine S-oxide; 4-Phospho-L-aspartate; 5-Methylthio-D-ribose; N-Formylmethionine; 3-Phosphonooxypyruvate; S-Inosyl-L-homocysteine; S-Ribosyl-L-homocysteine; S-Methyl-5-thio-D-ribose 1-phosphate; S-Methyl-5-thio-D-ribulose 1-phosphate; Nicotianamine; Aminoacyl-L-methionine; S-Glutathionyl-L-cysteine; 3-Sulfinylpyruvate; 3-Sulfopyruvate; 3-Mercaptolactate; S-Sulfo-L-cysteine; Ethylene; 3-(Methylthio)propanoate; Sulfur dioxide; 1-Deoxy-D-xylulose 5-phosphate; HSO3-; (S)-3-Sulfolactate; (2R)-3-Sulfolactate; 1,2-Dihydroxy-5-(methylthio)pent-1-en-3-one; 2,3-Diketo-5-methylthiopentyl-1-phosphate; 2-Hydroxy-3-keto-5-methylthiopentenyl-1-phosphate; N-Acyl-L-homoserine lactone; 5'-S-Methyl-5'-thioinosine; gamma-L-Glutamyl-L-2-aminobutyrate; Ophthalmate; S-Methyl-1-thio-D-xylulose 5-phosphate

The pathway described above: Cysteine and methionine metabolism - Achromobacter denitrificans
KEGG pathway adt00270
Class: Metabolism > Amino acid metabolism

Cysteine and methionine are sulfur-containing amino acids. Cysteine is synthesized from serine through different pathways in different organism groups. In bacteria and plants, cysteine is converted from serine (via acetylserine) by transfer of hydrogen sulfide. In animals, methionine-derived homocysteine is used as sulfur source and its condensation product with serine (cystathionine) is converted to cysteine. Cysteine is metabolized to pyruvate in multiple routes. Methionine is an essential amino acid, which animals cannot synthesize. In bacteria and plants, methionine is synthesized from aspartate. S-Adenosylmethionine (SAM), synthesized from methionine and ATP, is a methyl group donor in many important transfer reactions including DNA methylation for regulation of gene expression. SAM may also be used to regenerate methionine in the methionine salvage pathway.

Modules complete in this genome
  Cysteine biosynthesis, serine => cysteine (M00021)

Related pathways
  Glycolysis / Gluconeogenesis; Alanine, aspartate and glutamate metabolism; Glycine, serine and threonine metabolism; Valine, leucine and isoleucine biosynthesis; Taurine and hypotaurine metabolism; Glutathione metabolism; Pyruvate metabolism; Propanoate metabolism; Pantothenate and CoA biosynthesis; Terpenoid backbone biosynthesis; Sulfur metabolism
